XMP biosynthesis via de novo pathway in Tsuneonella suprasediminis

Class: Purine metabolism. Proteins placed by automatic annotation (unreviewed entries).

Sub-pathway: XMP from IMP
Step 1 of 1: IMP dehydrogenase (EC 1.1.1.205). Genes: guaB (D6858_12340, A0A419QZT9)
  IMP + NAD(+) + H2O = XMP + NADH + H(+) [RHEA:11708]
